# Coenzyme metabolism > FMN/FAD biosynthesis > bifunctional GTP cyclohydrolase II (RibA) and DHBP synthase (RibB)

Organism: Elaeis guineensis
Source: MapMan bin assignment (PLAZA 5.0)

Genes assigned to this bin (1):
- p5.00_sc00068_p0065

Identifier: 7.10.3
Parent bin: Coenzyme metabolism > FMN/FAD biosynthesis
